# Protein export - Mucilaginibacter daejeonensis
KEGG pathway mdj03060
Organism: Mucilaginibacter daejeonensis (Prokaryotes > Bacteria > Bacteroidota > Mucilaginibacter)
Derived from the reference map by orthology, which does not show that the pathway is active here.
Class: Genetic Information Processing > Folding, sorting and degradation

## Genes
* secY (LLH06_17320): preprotein translocase subunit SecY [K03076]
* secE (LLH06_17110): preprotein translocase subunit SecE [K03073]
* secG (LLH06_05105): preprotein translocase subunit SecG [K03075]
* secDF (LLH06_14040): protein translocase subunit SecDF [K12257]
* yajC (LLH06_06695): preprotein translocase subunit YajC [K03210]
* yidC (LLH06_11615): membrane protein insertase YidC [K03217]
* secA (LLH06_02980): preprotein translocase subunit SecA [K03070; EC 7.4.2.8]
* ffh (LLH06_00710): signal recognition particle protein [K03106; EC 3.6.5.4]
* ffs (LLH06_09255): signal recognition particle sRNA small type [K01983]
* ftsY (LLH06_02335): signal recognition particle-docking protein FtsY [K03110]
* tatA (LLH06_18450): twin-arginine translocase TatA/TatE family subunit [K03116]
* tatA (LLH06_18455): twin-arginine translocase TatA/TatE family subunit [K03116]
* tatC (LLH06_18815): twin-arginine translocase subunit TatC [K03118]
* lepB (LLH06_12675): signal peptidase I [K03100; EC 3.4.21.89]
* lepB (LLH06_02590): signal peptidase I [K03100; EC 3.4.21.89]
* lspA (LLH06_18525): signal peptidase II [K03101; EC 3.4.23.36]
* LLH06_20485: lipoprotein signal peptidase [K03101; EC 3.4.23.36]
